MapMan bin: Protein translocation > nucleus > nucleocytoplasmic transport > nuclear pore complex (NPC) > outer ring > scaffold nucleoporin (SEH1)
Species: Acer truncatum
Database: MapMan bin assignment (PLAZA 5.0)
Identifier: 23.5.1.1.1.7
Parent bin: Protein translocation > nucleus > nucleocytoplasmic transport > nuclear pore complex (NPC) > outer ring

Genes assigned to this bin (2):
- Atru.chr9.2024
- Atru.chr9.2034
